Organism: Slackia heliotrinireducens DSM 20476, genome GCF_000023885.1 (Actinomycetota); 6 of 9 orthologous groups of one pathway present.

- NadB, Aspartate oxidase (COG0029; EC 1.4.3.16): SHEL_RS03555 (WP_012797890.1, 575 aa)
  L-aspartate + O2 = iminosuccinate + H2O2
- NadC, Nicotinate-nucleotide pyrophosphorylase (COG0157; EC 2.4.2.19): SHEL_RS06715 (WP_012798494.1, 279 aa)
  nicotinate beta-D-ribonucleotide + CO2 + diphosphate = quinolinate + 5-phospho-alpha-D-ribose 1-diphosphate + 2 H(+)
- PncB, Nicotinate phosphoribosyltransferase (COG1488; EC 6.3.4.21): SHEL_RS07895 (WP_012798737.1, 486 aa)
  5-phospho-alpha-D-ribose 1-diphosphate + nicotinate + ATP + H2O = nicotinate beta-D-ribonucleotide + ADP + phosphate + diphosphate
- NadD, Nicotinate mononucleotide adenylyltransferase (COG1057; EC 2.7.7.18): SHEL_RS06395 (WP_012798433.1, 221 aa)
  nicotinate beta-D-ribonucleotide + ATP + H(+) = deamido-NAD(+) + diphosphate
- NadE, NAD+ synthase (COG0171; EC 6.3.1.5): SHEL_RS09705 (WP_012799095.1, 268 aa)
  deamido-NAD(+) + NH4(+) + ATP = AMP + diphosphate + NAD(+) + H(+)
- PncC, Nicotinamide mononucleotide deamidase (COG1546; EC 3.5.1.42): SHEL_RS05245 (WP_012798209.1, 371 aa)
  beta-nicotinamide D-ribonucleotide + H2O = nicotinate beta-D-ribonucleotide + NH4(+)
Not found in this genome: NadA (COG0379), NadR (COG1056), NadR3 (COG3172)

Pathway or system: NAD biosynthesis.
